Tetrahydrofolate interconversion in Porphyromonas somerae

Class: One-carbon metabolism. Proteins placed by automatic annotation (unreviewed entries).

Member: glycine hydroxymethyltransferase (EC 2.1.2.1). Genes: glyA (HMPREF3185_01945, A0A134B0R4)
  (6R)-5,10-methylene-5,6,7,8-tetrahydrofolate + glycine + H2O = (6S)-5,6,7,8-tetrahydrofolate + L-serine [RHEA:15481]
Member: formate--tetrahydrofolate ligase (EC 6.3.4.3). Genes: fhs (HMPREF3185_00459, A0A134BCN3)
  (6S)-5,6,7,8-tetrahydrofolate + formate + ATP = (6R)-10-formyltetrahydrofolate + ADP + phosphate [RHEA:20221]
Member: methenyltetrahydrofolate cyclohydrolase (EC 3.5.4.9); methylenetetrahydrofolate dehydrogenase (NADP(+)) (EC 1.5.1.5). Genes: folD (HMPREF3185_00743, A0A134BA94)
  (6R)-5,10-methenyltetrahydrofolate + H2O = (6R)-10-formyltetrahydrofolate + H(+) [RHEA:23700]
  (6R)-5,10-methylene-5,6,7,8-tetrahydrofolate + NADP(+) = (6R)-5,10-methenyltetrahydrofolate + NADPH [RHEA:22812]
